Ubiquinone and other terpenoid-quinone biosynthesis - Desulfofarcimen acetoxidans
KEGG pathway dae00130
Organism: Desulfofarcimen acetoxidans (Prokaryotes > Bacteria > Clostridia > Desulfofarcimen)
The steps and any description are KEGG's general ones. This genome's genes are matched to them by orthology.
Class: Metabolism > Metabolism of cofactors and vitamins

Ubiquinone (UQ), also called coenzyme Q, and plastoquinone (PQ) are electron carriers in oxidative phosphorylation and photosynthesis, respectively. The quinoid nucleus of ubiquinone is derived from the shikimate pathway; 4-hydroxybenzoate is directly formed from chorismate in bacteria, while it can be formed from either chorismate or tyrosine in yeast. The following biosynthesis of terpenoid moiety involves reactions of prenylation, decarboxylation, and three hydroxylations alternating with three methylations. The order of these reactions are somewhat different between bacteria and yeast. Phylloquinone (vitamin K1), menaquinone (vitamin K2), and tocopherol (vitamin E) are fat-soluble vitamins. Phylloquinone is a compound present in all photosynthetic plants serving as a cofactor for photosystem I-mediated electron transport. Menaquinone is an obligatory component of the electron-transfer pathway in bacteria.

[Menaquinone biosynthesis, futalosine pathway (module M00930, partly present)]
Step 1: Chorismate => 3-[(1-Carboxyvinyl)oxy]benzoate. Chorismate <=> 3-[(1-Carboxyvinyl)oxy]benzoate + H2O (R10666, EC 4.2.1.151). Catalysed by chorismate dehydratase: Dtox_1644.
Step 2: 3-[(1-Carboxyvinyl)oxy]benzoate => 6-Amino-6-deoxyfutalosine. S-Adenosyl-L-methionine + 3-[(1-Carboxyvinyl)oxy]benzoate + H2O <=> 6-Amino-6-deoxyfutalosine + L-Methionine + HCO3- (R10667, EC 2.5.1.120). Catalysed by aminodeoxyfutalosine synthase: Dtox_1643.
Step 3: 6-Amino-6-deoxyfutalosine => Futalosine. Reaction R10695. No gene is listed for this step.
Step 4: Futalosine => Dehypoxanthine futalosine. Futalosine + H2O <=> Dehypoxanthine futalosine + Hypoxanthine (R08587, EC 3.2.2.26). Catalysed by futalosine hydrolase: Dtox_4200.
Step 5: Dehypoxanthine futalosine => Cyclic dehypoxanthine futalosine. Dehypoxanthine futalosine + S-Adenosyl-L-methionine <=> Cyclic dehypoxanthine futalosine + 5'-Deoxyadenosine + L-Methionine (R08588, EC 1.21.98.1). Catalysed by cyclic dehypoxanthinyl futalosine synthase: Dtox_1645.
Step 6: Cyclic dehypoxanthine futalosine => 1,4-Dihydroxy-6-naphthoate. Cyclic dehypoxanthine futalosine <=> 1,4-Dihydroxy-6-naphthoate + Glycerone (R08589, EC 4.1.99.29). Catalysed by 5,8-dihydroxy-2-naphthoate synthase: Dtox_4199.

[Further reactions]
4-Hydroxybenzoate + all-trans-Polyprenyl diphosphate => 4-Hydroxy-3-polyprenylbenzoate. all-trans-Polyprenyl diphosphate + 4-Hydroxybenzoate <=> 4-Hydroxy-3-polyprenylbenzoate + Diphosphate (R05000, EC 2.5.1.39). Catalysed by 4-hydroxybenzoate polyprenyltransferase: Dtox_1642.
2-Methoxy-6-all-trans-polyprenyl-1,4-benzoquinol => 5-Methoxy-2-methyl-3-(all-trans-polyprenyl)benzene-1,4-diol. S-Adenosyl-L-methionine + 2-Methoxy-6-all-trans-polyprenyl-1,4-benzoquinol <=> S-Adenosyl-L-homocysteine + 5-Methoxy-2-methyl-3-(all-trans-polyprenyl)benzene-1,4-diol (R09737, EC 2.1.1.201). Catalysed by demethylmenaquinone methyltransferase / 2-methoxy-6-polyprenyl-1,4-benzoquinol methylase: Dtox_1999.
Demethylmenaquinol => Menaquinol. Demethylmenaquinol + S-Adenosyl-L-methionine <=> Menaquinol + S-Adenosyl-L-homocysteine (R09736, EC 2.1.1.163). Catalysed by demethylmenaquinone methyltransferase / 2-methoxy-6-polyprenyl-1,4-benzoquinol methylase: Dtox_1999.
4-Hydroxy-3-polyprenylbenzoate => 2-Polyprenylphenol. 2-Polyprenylphenol + CO2 <=> 4-Hydroxy-3-polyprenylbenzoate (R04985, EC 4.1.1.98). Catalysed by flavin prenyltransferase: Dtox_3063.
Phylloquinone => Phylloquinol. Phylloquinone + NADH + H+ <=> Phylloquinol + NAD+ (R03816, EC 1.6.5.2). Catalysed by NAD(P)H dehydrogenase (quinone): Dtox_0482.
Menaquinone => Menaquinol. Menaquinone + H+ + NADH <=> Menaquinol + NAD+ (R02964, EC 1.6.5.2). Catalysed by NAD(P)H dehydrogenase (quinone): Dtox_0482.
2-Polyprenyl-6-methoxy-1,4-benzoquinone + S-Adenosyl-L-methionine <=> 2-Polyprenyl-3-methyl-6-methoxy-1,4-benzoquinone + S-Adenosyl-L-homocysteine (R08774). Catalysed by demethylmenaquinone methyltransferase / 2-methoxy-6-polyprenyl-1,4-benzoquinol methylase: Dtox_1999.

[Compounds on the reference map, across all species]
L-Tyrosine; 4-Hydroxybenzoate; p-Coumaroyl-CoA; Chorismate; Geranyl diphosphate; Geranylgeranyl diphosphate; Ubiquinol; Ubiquinone; trans-Cinnamate; Homogentisate; 4-Coumarate; Menaquinone; Isochorismate; 3-(4-Hydroxyphenyl)pyruvate; Phylloquinone; alpha-Tocopherol; gamma-Tocopherol; 2-Succinylbenzoate; 4-Hydroxybenzoyl-CoA; 2-Succinylbenzoyl-CoA; Phylloquinol; 1,4-Dihydroxy-2-naphthoate; (R)-3-(4-Hydroxyphenyl)lactate; 4-(beta-D-Glucosyloxy)benzoate; all-trans-Nonaprenyl diphosphate; Phytyl diphosphate; 2-Polyprenylphenol; (1R,6R)-6-Hydroxy-2-succinylcyclohexa-2,4-diene-1-carboxylate; Menaquinol; all-trans-Polyprenyl diphosphate; 4-Hydroxy-3-polyprenylbenzoate; Vitamin K1 epoxide; Spirodilactone; Geranylhydroquinone; 2-Phytyl-1,4-naphthoquinone; delta-Tocopherol; beta-Tocopherol; alpha-Tocotrienol; beta-Tocotrienol; gamma-Tocotrienol; delta-Tocotrienol; 1,4-Dihydroxy-2-naphthoyl-CoA; 2-Methyl-6-phytylquinol; 2,3-Dimethyl-5-phytylquinol; 2-Succinyl-5-enolpyruvyl-6-hydroxy-3-cyclohexene-1-carboxylate; Plastoquinol-9; Futalosine; Dehypoxanthine futalosine; Cyclic dehypoxanthine futalosine; 1,4-Dihydroxy-6-naphthoate; Shikonin; 2-Polyprenyl-6-hydroxyphenol; 2-Polyprenyl-6-methoxyphenol; 3,4-Dihydroxy-5-polyprenylbenzoate; 3-Methoxy-4-hydroxy-5-polyprenylbenzoate; 2-Polyprenyl-3-methyl-6-methoxy-1,4-benzoquinone; 2-Polyprenyl-3-methyl-5-hydroxy-6-methoxy-1,4-benzoquinone; 2-Methyl-6-solanyl-1,4-benzoquinol; Geranyl-hydroxybenzoate; 3''-Hydroxy-geranylhydroquinone; Deoxyshikonin; Dihydroechinofuran; Dihydroshikonofuran; Demethylmenaquinol; 2-Methoxy-6-all-trans-polyprenyl-1,4-benzoquinol; 5-Methoxy-2-methyl-3-(all-trans-polyprenyl)benzene-1,4-diol; 2,3-Epoxymenaquinone; 6-Geranylgeranyl-2-methylbenzene-1,4-diol; 6-Geranylgeranyl-2,3-dimethylbenzene-1,4-diol; 3-[(1-Carboxyvinyl)oxy]benzoate; 6-Amino-6-deoxyfutalosine; Demethylphylloquinol; 3-Demethylubiquinol; 2-Carboxy-1,4-naphthoquinone

[Related pathways]
Oxidative phosphorylation; Phenylalanine, tyrosine and tryptophan biosynthesis; Terpenoid backbone biosynthesis
